Pathway: Nucleotide excision repair - Thermochaetoides thermophila
KEGG pathway cthr03420
Organism: Thermochaetoides thermophila (Eukaryotes > Fungi > Ascomycetes > Sordariomycetes)
Genes are placed on KEGG's reference pathway by orthology. The organism may not use every step.
Class: Genetic Information Processing > Replication and repair

Genes:
  CTHT_0041150: ATP-dependent DNA helicase srs2-like protein [K03657; EC 5.6.2.4]
  CTHT_0023610: hypothetical protein [K03868; EC 2.3.2.32]
  CTHT_0025600: ubiquitin ligase activity-like protein [K10609]
  CTHT_0036510: hypothetical protein [K10610]
  CTHT_0036820: hypothetical protein [K10838]
  CTHT_0043010: putative DNA repair protein [K10838]
  CTHT_0025730: putative excision repair protein [K10839]
  CTHT_0071280: putative DNA repair and recombination protein [K10841]
  CTHT_0058480: hypothetical protein [K03006; EC 2.7.7.6]
  CTHT_0045510: RNA polymerase-like protein [K03010; EC 2.7.7.6]
  CTHT_0016050: RNA polymerase II subunit 3-like protein [K03011]
  CTHT_0010170: hypothetical protein [K03012]
  CTHT_0069410: hypothetical protein [K03014]
  CTHT_0009270: hypothetical protein [K03015]
  CTHT_0033930: DNA-directed RNA polymerases I, II, and III-like protein [K03016]
  CTHT_0021750: hypothetical protein [K03017]
  CTHT_0058280: RNA polymerases I, II, and III-like protein [K03007]
  CTHT_0035920: hypothetical protein [K03009]
  CTHT_0061440: hypothetical protein [K03008]
  CTHT_0061570: hypothetical protein [K02202; EC 2.7.11.22, 2.7.11.23]
  CTHT_0060790: hypothetical protein [K10842]
  CTHT_0069020: hypothetical protein [K06634]
  CTHT_0069870: DNA repair helicase-like protein [K10843; EC 5.6.2.4]
  CTHT_0002930: hypothetical protein [K10844; EC 5.6.2.3]
  CTHT_0052580: hypothetical protein [K10845]
  CTHT_0001260: RNA polymerase II transcription factor B 73 kDa subunit-like protein [K03141]
  CTHT_0002690: putative transcription factor [K03142]
  CTHT_0004460: putative transcription factor [K03143]
  CTHT_0044720: RNA polymerase II transcription factor B subunit 2-like protein [K03144]
  CTHT_0053210: putative DNA repair protein [K10846]
  CTHT_0007550: DNA repair protein rad14-like protein [K10847]
  CTHT_0051760: putative DNA replication protein [K07466]
  CTHT_0033440: hypothetical protein [K10739]
  CTHT_0028860: single-stranded DNA binding protein 12k chain-like protein [K10740]
  CTHT_0012560: hypothetical protein [K10848; EC 3.1.-.-]
  CTHT_0028750: DNA polymerase-like protein [K02327; EC 2.7.7.7]
  CTHT_0061470: DNA polymerase delta small subunit-like protein [K02328]
  CTHT_0034040: hypothetical protein [K03504]
  CTHT_0001730: hypothetical protein [K03505]
  CTHT_0018940: DNA polymerase-like protein [K02324; EC 2.7.7.7]
  CTHT_0051140: DNA polymerase II participates in chromosomal DNA replication-like protein [K02325; EC 2.7.7.7]
  CTHT_0061010: hypothetical protein [K04802]
  CTHT_0013800: replication factor C subunit-like protein [K10754]
  CTHT_0009490: replication factor C subunit 2-like protein [K10755]
  CTHT_0000720: DNA replication factor C-like protein [K10756]
  CTHT_0013780: hypothetical protein [K10756]
  CTHT_0069830: DNA ligase-like protein [K10747; EC 6.5.1.1, 6.5.1.6, 6.5.1.7]
